Complex: Predicted complex DUSP2-SYN2-SYN3
Organism: Homo sapiens
Complex Portal accession: CPX-17197

Components:
- SYN3 (Synapsin-3, UniProt O14994)
- DUSP2 (Dual specificity protein phosphatase 2, UniProt Q05923)
- SYN2 (Synapsin-2, UniProt Q92777)

hu.MAP: huMAP3_10892.1
Evidence: machine learning method evidence used in automatic assertion (ECO:0008004)